Methylglyoxal degradation in Methylomicrobium album BG8

Class: Secondary metabolite metabolism. Proteins placed by automatic annotation (unreviewed entries).

Sub-pathway: (R)-lactate from methylglyoxal
Step 2 of 2: hydroxyacylglutathione hydrolase (EC 3.1.2.6). Genes: gloB (Metal_2866, H8GLM6)
  an S-(2-hydroxyacyl)glutathione + H2O = a 2-hydroxy carboxylate + glutathione + H(+) [RHEA:21864]
